# Riboflavin metabolism - Pannonibacter phragmitetus
KEGG pathway pphr00740
Organism: Pannonibacter phragmitetus (Prokaryotes > Bacteria > Alphaproteobacteria > Pannonibacter)
Derived from the reference map by orthology, which does not show that the pathway is active here.
Class: Metabolism > Metabolism of cofactors and vitamins

[Riboflavin biosynthesis, plants and bacteria, GTP => riboflavin/FMN/FAD (module M00125, partly present)]
Step 1: GTP => 2,5-Diamino-6-(5-phospho-D-ribosylamino)pyrimidin-4(3H)-one. GTP + 4 H2O <=> Formate + 2,5-Diamino-6-(5-phospho-D-ribosylamino)pyrimidin-4(3H)-one + 2 Orthophosphate (R00425, EC 3.5.4.25). Catalysed by 3,4-dihydroxy 2-butanone 4-phosphate synthase / GTP cyclohydrolase II: APZ00_01685.
Step 2: 2,5-Diamino-6-(5-phospho-D-ribosylamino)pyrimidin-4(3H)-one => 5-Amino-6-(5'-phosphoribosylamino)uracil. 2,5-Diamino-6-(5-phospho-D-ribosylamino)pyrimidin-4(3H)-one + H2O <=> 5-Amino-6-(5'-phosphoribosylamino)uracil + Ammonia (R03459, EC 3.5.4.26). Catalysed by diaminohydroxyphosphoribosylaminopyrimidine deaminase / 5-amino-6-(5-phosphoribosylamino)uracil reductase: APZ00_22025.
Step 3: 5-Amino-6-(5'-phosphoribosylamino)uracil => 5-Amino-6-(5'-phospho-D-ribitylamino)uracil. 5-Amino-6-(5'-phospho-D-ribitylamino)uracil + NADP+ <=> 5-Amino-6-(5'-phosphoribosylamino)uracil + NADPH + H+ (R03458, EC 1.1.1.193). Catalysed by diaminohydroxyphosphoribosylaminopyrimidine deaminase / 5-amino-6-(5-phosphoribosylamino)uracil reductase: APZ00_22025.
Step 4: 5-Amino-6-(5'-phospho-D-ribitylamino)uracil => 5-Amino-6-(1-D-ribitylamino)uracil. Reaction R07280. No gene is listed for this step.
Step 5: New starting compound: D-Ribulose 5-phosphate => L-3,4-Dihydroxybutan-2-one 4-phosphate. D-Ribulose 5-phosphate <=> L-3,4-Dihydroxybutan-2-one 4-phosphate + Formate (R07281, EC 4.1.99.12). Catalysed by 3,4-dihydroxy 2-butanone 4-phosphate synthase / GTP cyclohydrolase II: APZ00_01685.
Step 6: 5-Amino-6-(1-D-ribitylamino)uracil + L-3,4-Dihydroxybutan-2-one 4-phosphate => 6,7-Dimethyl-8-(D-ribityl)lumazine. 5-Amino-6-(1-D-ribitylamino)uracil + L-3,4-Dihydroxybutan-2-one 4-phosphate <=> 6,7-Dimethyl-8-(D-ribityl)lumazine + 2 H2O + Orthophosphate (R04457, EC 2.5.1.78). Catalysed by 6,7-dimethyl-8-ribityllumazine synthase: APZ00_22015.
Step 7: 6,7-Dimethyl-8-(D-ribityl)lumazine => Riboflavin. 2 6,7-Dimethyl-8-(D-ribityl)lumazine <=> Riboflavin + 5-Amino-6-(1-D-ribitylamino)uracil (R00066, EC 2.5.1.9). Catalysed by riboflavin synthase: APZ00_22020.
Step 8: Riboflavin => FMN. ATP + Riboflavin <=> ADP + FMN (R00549, EC 2.7.1.26). Catalysed by riboflavin kinase / FMN adenylyltransferase: APZ00_01260.
Step 9: FMN => FAD. ATP + FMN <=> Diphosphate + FAD (R00161, EC 2.7.7.2). Catalysed by riboflavin kinase / FMN adenylyltransferase: APZ00_01260.

[Further reactions]
- FMN => Reduced FMN. Reduced FMN + NAD+ <=> FMN + NADH + H+ (R05705, EC 1.5.1.42). Catalysed by sulfoquinovose monooxygenase component: APZ00_17255.
- Reduced FMN => Dimethylbenzimidazole. Reduced FMN + Oxygen <=> Dimethylbenzimidazole + D-Erythrose 4-phosphate + H2O (R09083, EC 1.13.11.79). Catalysed by 5,6-dimethylbenzimidazole synthase: APZ00_13400.
- Dimethylallyl phosphate + Reduced FMN => Prenylated FMNH2. Dimethylallyl phosphate + Reduced FMN <=> Prenylated FMNH2 + Orthophosphate (R11225, EC 2.5.1.129). Catalysed by flavin prenyltransferase: APZ00_11690.
- FMN => Reduced FMN. Reduced FMN + NADP+ <=> FMN + NADPH + H+ (R05706, EC 1.5.1.38). Catalysed by FMN reductase: APZ00_16160.
- Prenol => Dimethylallyl phosphate. Prenol + ATP <=> Dimethylallyl phosphate + ADP (R12897, EC 2.7.1.-). Catalysed by hydroxyethylthiazole kinase: APZ00_14815.
